One subsystem of AGORA2 Lactococcus lactis subsp lactis Il1403, a genome-scale metabolic model of Lactococcus lactis subsp lactis Il1403, version 2.01: 18 reactions and 2 genes.
Reactions are grouped by the subsystem they have in other AGORA2 strains.

1. Hydrolysis of L-alanyl-L-aspartate, EC 3.4.11.23
   L-alanyl-L-aspartate + H2O ⇌ L-alanine + L-aspartate  (cytoplasm)
   Genes: g.613.peg.2138 or g.613.peg.2134

2. Hydrolysis of L-alanyl-L-glutamine, EC 3.4.11.23
   L-alanyl-L-glutamine + H2O ⇌ L-alanine + L-glutamine  (cytoplasm)
   Genes: g.613.peg.2138 or g.613.peg.2134

3. Hydrolysis of L-alanyl-L-glutamate, EC 3.4.11.23
   L-alanyl-L-glutamate + H2O ⇌ L-alanine + L-glutamate  (cytoplasm)
   Genes: g.613.peg.2138 or g.613.peg.2134

4. Hydrolysis of L-alanylglycine, EC 3.4.11.23
   L-alanylglycine + H2O ⇌ L-alanine + Glycine  (cytoplasm)
   Genes: g.613.peg.2138 or g.613.peg.2134

5. Hydrolysis of L-alanyl-L-histidine, EC 3.4.11.23
   L-alanyl-L-histidine + H2O ⇌ L-alanine + L-histidine  (cytoplasm)
   Genes: g.613.peg.2138 or g.613.peg.2134

6. Hydrolysis of L-alanyl-L-leucine, EC 3.4.11.23
   L-alanyl-L-leucine + H2O ⇌ L-alanine + L-leucine  (cytoplasm)
   Genes: g.613.peg.2138 or g.613.peg.2134

7. Hydrolysis of L-alanyl-L-threonine, EC 3.4.11.23
   L-alanyl-L-threonine + H2O ⇌ L-alanine + L-threonine  (cytoplasm)
   Genes: g.613.peg.2138 or g.613.peg.2134

8. Hydrolysis of L-methionyl-L-alanine, EC 3.4.11.23
   H2O + L-methionyl-L-alanine ⇌ L-alanine + L-methionine  (cytoplasm)
   Genes: g.613.peg.2138 or g.613.peg.2134

9. Hydrolysis of Glycyl-L-methionine, EC 3.4.11.23
   Glycyl-L-methionine + H2O ⇌ Glycine + L-methionine  (cytoplasm)
   Genes: g.613.peg.2138 or g.613.peg.2134

10. Hydrolysis of Glycyl-L-asparagine, EC 3.4.11.23
   Glycyl-L-asparagine + H2O ⇌ L-asparagine + Glycine  (cytoplasm)
   Genes: g.613.peg.2138 or g.613.peg.2134

11. Hydrolysis of Glycyl-L-aspartate, EC 3.4.11.23
   Glycyl-L-aspartate + H2O ⇌ L-aspartate + Glycine  (cytoplasm)
   Genes: g.613.peg.2138 or g.613.peg.2134

12. Hydrolysis of Glycyl-L-glutamine, EC 3.4.11.23
   Glycyl-L-glutamine + H2O ⇌ L-glutamine + Glycine  (cytoplasm)
   Genes: g.613.peg.2138 or g.613.peg.2134

13. Hydrolysis of Glycyl-L-glutamate, EC 3.4.11.23
   Glycyl-L-glutamate + H2O ⇌ L-glutamate + Glycine  (cytoplasm)
   Genes: g.613.peg.2138 or g.613.peg.2134

14. Hydrolysis of Glycylleucine, EC 3.4.11.2
   Glycylleucine + H2O ⇌ Glycine + L-leucine  (cytoplasm)
   Genes: g.613.peg.2138 or g.613.peg.2134

15. Hydrolysis of Glycylphenylalanine, EC 3.4.11.2
   Glycylphenylalanine + H2O ⇌ Glycine + L-phenylalanine  (cytoplasm)
   Genes: g.613.peg.2138 or g.613.peg.2134

16. Hydrolysis of Prolylglycine, EC 3.4.13.18
   Glycylproline + H2O ⇌ Glycine + L-proline  (cytoplasm)
   Genes: g.613.peg.2138 or g.613.peg.2134

17. Hydrolysis of Glycyl-L-tyrosine, EC 3.4.11.23
   Glycyl-L-tyrosine + H2O ⇌ Glycine + L-tyrosine  (cytoplasm)
   Genes: g.613.peg.2138 or g.613.peg.2134

18. Gly-Cys aminopeptidase
   Gly-Cys + H2O → L-cysteine + Glycine  (cytoplasm)
   Genes: g.613.peg.2138 or g.613.peg.2134

Subsystem: Peptide metabolism